Organism: Citrus unshiu. Proteins placed by automatic annotation (unreviewed entries).

Sub-pathway: UDP-alpha-D-glucuronate from UDP-alpha-D-glucose
Step 1 of 1: UDP-glucose 6-dehydrogenase (EC 1.1.1.22). Genes: CUMW_168130 (A0A2H5PUE4)
  UDP-alpha-D-glucose + 2 NAD(+) + H2O = UDP-alpha-D-glucuronate + 2 NADH + 3 H(+) [RHEA:23596]

Pathway: UDP-alpha-D-glucuronate biosynthesis (nucleotide-sugar biosynthesis) in Citrus unshiu.
